Sulfur metabolism in Aeromonas bestiarum
Subsystem of Aeromonas_bestiarum_S19_bc19_testmultiplegenomes (TheMEMOLab/SalmonMicrobialGenomeAtlas_SMGA), a genome-scale metabolic model of Aeromonas bestiarum. It holds 3 reactions and 7 genes.
The model file names no subsystems; reactions are grouped by the subsystem or pathway that their identifiers have in BiGG, VMH, KEGG or MetaCyc, so a group may be only a fragment of its pathway.

1. thiosulfate cyanide sulfurtranserase (R_rxn01416), EC 2.8.1.1
   Thiosulfate + Hydrogen cyanide <=> H+ + Sulfite + Thiocyanate  (cytosol)
   Genes: Aeromonas_bestiarum_S19_bc19__testmultiplegenomes.RAST.CDS.2588 or Aeromonas_bestiarum_S19_bc19__testmultiplegenomes.RAST.CDS.1670

2. hydrogen sulfide NADP plus oxidoreductase (R_rxn00623), EC 1.8.1.2, 1.8.2.2
   3 H+ + 3 Nicotinamide adenine dinucleotide phosphate - reduced + Sulfite => 3 H2O + 3 Nicotinamide adenine dinucleotide phosphate + Hydrogen sulfide  (cytosol)
   Genes: Aeromonas_bestiarum_S19_bc19__testmultiplegenomes.RAST.CDS.2682 and Aeromonas_bestiarum_S19_bc19__testmultiplegenomes.RAST.CDS.2681

3. adenosine 3 5 bisphosphate sulfite oxidized thioredoxin oxidoreductase 3 phosphoadenosine 5 phosphosulfate forming (R_rxn05239), EC 1.8.4.8
   3'-Phosphoadenylyl sulfate + Reduced thioredoxin => H+ + Adenosine 3',5'-bisphosphate + Sulfite + Oxidized thioredoxin  (cytosol)
   Genes: Aeromonas_bestiarum_S19_bc19__testmultiplegenomes.RAST.CDS.2680 or (Aeromonas_bestiarum_S19_bc19__testmultiplegenomes.RAST.CDS.56 or Aeromonas_bestiarum_S19_bc19__testmultiplegenomes.RAST.CDS.1677)

Genes: Aeromonas_bestiarum_S19_bc19__testmultiplegenomes.RAST.CDS.2682, Aeromonas_bestiarum_S19_bc19__testmultiplegenomes.RAST.CDS.2681, Aeromonas_bestiarum_S19_bc19__testmultiplegenomes.RAST.CDS.2588, Aeromonas_bestiarum_S19_bc19__testmultiplegenomes.RAST.CDS.1670, Aeromonas_bestiarum_S19_bc19__testmultiplegenomes.RAST.CDS.2680, Aeromonas_bestiarum_S19_bc19__testmultiplegenomes.RAST.CDS.56, Aeromonas_bestiarum_S19_bc19__testmultiplegenomes.RAST.CDS.1677